# Aradu.7X5EV targets

Organism: Arachis duranensis
Source: PlantRegMap
Method: promoter scan with the factor's binding motif, no further support

Genes with the motif in their promoter (577):
Aradu.TF9W7, Aradu.724L3, Aradu.TUR0Y, Aradu.F918E, Aradu.46LB0, Aradu.AS4J5, Aradu.4CC43, Aradu.8L64B, Aradu.UP9EQ, Aradu.ZSI1P, Aradu.M8LS1, Aradu.N6JBQ, Aradu.G2KXQ, Aradu.4KN39, Aradu.RE2WJ, Aradu.KFR9Z, Aradu.SWU9P, Aradu.NND87, Aradu.VKF10, Aradu.NG04Z, Aradu.FV4D1, Aradu.ZD40P, Aradu.DV277, Aradu.P9TWB, Aradu.L0G5R,
Aradu.IAH49, Aradu.94Q69, Aradu.53IP4, Aradu.V336E, Aradu.LG0Z0, Aradu.LNN0N, Aradu.CNW1Y, Aradu.336K6, Aradu.QFD13, Aradu.0Y99B, Aradu.D5FQ5, Aradu.YC0F1, Aradu.7X3H5, Aradu.FL5LP, Aradu.WFH0K, Aradu.6X9U5, Aradu.84ZBW, Aradu.U56IQ, Aradu.EN9HR, Aradu.UGB2T, Aradu.GX4Q5, Aradu.U6F8I, Aradu.TH438, Aradu.14YH3, Aradu.0Y06I,
Aradu.IZX1C, Aradu.W7WN6, Aradu.T9ESX, Aradu.KA7KF, Aradu.X3DNJ, Aradu.ZDD46, Aradu.XVQ8N, Aradu.U876F, Aradu.Z4K97, Aradu.N34UG, Aradu.I4TMG, Aradu.FJ32V, Aradu.5L8S5, Aradu.3LP61, Aradu.64X5L, Aradu.VX30A, Aradu.Y48ZX, Aradu.Y5UE5, Aradu.1697Q, Aradu.0924G, Aradu.CKU4P, Aradu.4S8PR, Aradu.A4K6S, Aradu.2T2KV, Aradu.70R5H,
Aradu.NG4LQ, Aradu.Z16E3, Aradu.6E3VS, Aradu.85A6E, Aradu.ZTY0U, Aradu.ZSH04, Aradu.30T5Z, Aradu.79P2D, Aradu.HR1AD, Aradu.3HW1V, Aradu.7KH4Z, Aradu.UM04G, Aradu.TSM0G, Aradu.BJH2V, Aradu.C1NT8, Aradu.J1G6I, Aradu.RC8N3, Aradu.0R03A, Aradu.78PP9, Aradu.N3RF1, Aradu.C65VQ, Aradu.TP0J7, Aradu.V9UDT, Aradu.J4HT4, Aradu.Y8B4I,
Aradu.P49UA, Aradu.JZK1S, Aradu.P4PR7, Aradu.HJG9G, Aradu.VC6QR, Aradu.72FIQ, Aradu.0GQ0X, Aradu.AK0FD, Aradu.G1XUY, Aradu.IY5GM, Aradu.J9ALL, Aradu.VT3C0, Aradu.22UP8, Aradu.X4R7M, Aradu.B9QD5, Aradu.P6GJ2, Aradu.51HWI, Aradu.4853F, Aradu.B151U, Aradu.734M4, Aradu.YF0WH, Aradu.KU7DW, Aradu.B4HJ4, Aradu.PTM3T, Aradu.P3C6F,
Aradu.0KF8R, Aradu.3L6RF, Aradu.HAC4B, Aradu.JTI8T, Aradu.706U5, Aradu.7JR4N, Aradu.0NY83, Aradu.4XZ0U, Aradu.PE57P, Aradu.CPP65, Aradu.Q0NSJ, Aradu.B2N8Q, Aradu.7N4IR, Aradu.52G5L, Aradu.6V7BA, Aradu.DYF0M, Aradu.H1H36, Aradu.68SXI, Aradu.B1NGL, Aradu.3IN9Q, Aradu.J63EJ, Aradu.KT4ZM, Aradu.MM1X2, Aradu.6Q57C, Aradu.8W59U,
Aradu.6EF2H, Aradu.C1QBJ, Aradu.1ZH0J, Aradu.E95Y0, Aradu.ZMZ1U, Aradu.Z0P7B, Aradu.M4Q36, Aradu.98VQZ, Aradu.Z19MI, Aradu.RIY2G, Aradu.UC0G4, Aradu.7TJ0A, Aradu.N08YD, Aradu.3T4GH, Aradu.TP6ZL, Aradu.WGD8V, Aradu.7AB5W, Aradu.N9YSB, Aradu.HX36X, Aradu.085T6, Aradu.P1SIS, Aradu.GQ3RE, Aradu.WP4K9, Aradu.LS3YX, Aradu.FRD61,
Aradu.PA53P, Aradu.T7Z5L, Aradu.M5AZ6, Aradu.X0ZKN, Aradu.Q6007, Aradu.MDC65, Aradu.0D2PX, Aradu.29763, Aradu.3A52X, Aradu.8DR0J, Aradu.D20ES, Aradu.I0MJX, Aradu.ZD618, Aradu.HHL1H, Aradu.BS04E, Aradu.V8A68, Aradu.SA1Z1, Aradu.VAN9Z, Aradu.A1H7V, Aradu.HK9XD, Aradu.51039, Aradu.E9QI4, Aradu.3D3JJ, Aradu.71C1P, Aradu.XJ6TW,
Aradu.1J7X7, Aradu.FNZ6D, Aradu.9IJ7G, Aradu.365PU, Aradu.R2NVX, Aradu.4UC01, Aradu.550VG, Aradu.A3TK2, Aradu.1C31F, Aradu.JE7RC, Aradu.10AS3, Aradu.9V9BC, Aradu.79FM0, Aradu.X9JT0, Aradu.M8AN2, Aradu.KEY3H, Aradu.ZNZ32, Aradu.Y0C0Y, Aradu.C442U, Aradu.AT2YE, Aradu.BC6IG, Aradu.V27CG, Aradu.E4IE7, Aradu.NTK4H, Aradu.9QI22,
Aradu.22UG8, Aradu.LBD98, Aradu.P6666, Aradu.D2L61, Aradu.0Q9GS, Aradu.CU9XU, Aradu.5VY9W, Aradu.N549Z, Aradu.8AT25, Aradu.4LQ1J, Aradu.99R40, Aradu.Y8M5C, Aradu.BC4NW, Aradu.6WP5B, Aradu.G2TI9, Aradu.WR6I4, Aradu.9NJ0M, Aradu.VSQ1I, Aradu.Z41UQ, Aradu.M2Q5T, Aradu.BW6GQ, Aradu.0124J, Aradu.0W76I, Aradu.69ZTL, Aradu.37N5F,
Aradu.0GZ7H, Aradu.C8QG6, Aradu.TW5JZ, Aradu.2V0VG, Aradu.VQR51, Aradu.R9ZWQ, Aradu.39DBI, Aradu.0G2LP, Aradu.D51RM, Aradu.VMW9M, Aradu.N1HDN, Aradu.0HX8D, Aradu.P5YE4, Aradu.1J5SQ, Aradu.75AYZ, Aradu.GIY15, Aradu.FC7FL, Aradu.E68QN, Aradu.28N0X, Aradu.S0VR2, Aradu.AE7SW, Aradu.C5BHP, Aradu.IV3UN, Aradu.4ZD6C, Aradu.Z21S2,
Aradu.AD5J0, Aradu.FJI3W, Aradu.3I0IG, Aradu.N8XWL, Aradu.9M0EU, Aradu.9F9JY, Aradu.MI0MX, Aradu.73ZLX, Aradu.3Q3XZ, Aradu.ICY54, Aradu.9R9X3, Aradu.R66UF, Aradu.H3SGP, Aradu.I3IMJ, Aradu.1Q479, Aradu.7QV13, Aradu.J36CM, Aradu.KKM1Q, Aradu.K26VM, Aradu.V6G1P, Aradu.6WC7F, Aradu.JV19Z, Aradu.X1W4U, Aradu.RUP8Q, Aradu.7233H,
Aradu.PLD9H, Aradu.87BHP, Aradu.97LA5, Aradu.6C1C6, Aradu.MH3IV, Aradu.SR1SP, Aradu.3K27J, Aradu.R7LNQ, Aradu.J0KP3, Aradu.KY1WJ, Aradu.XN3IU, Aradu.ZGA5I, Aradu.HXE97, Aradu.EQ6UY, Aradu.A3EP0, Aradu.CX22A, Aradu.IXX3X, Aradu.K48ZV, Aradu.8JQ1E, Aradu.SV33Z, Aradu.SRQ9R, Aradu.RS0GS, Aradu.2CN1E, Aradu.GBS9S, Aradu.MVM9Y,
Aradu.8N9NJ, Aradu.CX56M, Aradu.01IYU, Aradu.V6A3M, Aradu.XPB0N, Aradu.RLX6T, Aradu.10XKC, Aradu.HPR83, Aradu.401JR, Aradu.FM34Z, Aradu.64PSN, Aradu.IE5XP, Aradu.X3LUW, Aradu.AK4LW, Aradu.UH7I0, Aradu.XD13B, Aradu.C4HNC, Aradu.EHA06, Aradu.XLL4A, Aradu.RYY5P, Aradu.P2FEH, Aradu.EY0QV, Aradu.CMV07, Aradu.GBC5N, Aradu.VXS15,
Aradu.G0NBN, Aradu.0G9H8, Aradu.Z03WD, Aradu.VV83I, Aradu.WI4BX, Aradu.DC55P, Aradu.FZ6D2, Aradu.Y7AZ5, Aradu.YE35L, Aradu.Q70DU, Aradu.G2RZC, Aradu.05LIY, Aradu.52DEQ, Aradu.HXT0H, Aradu.Z57DK, Aradu.A5KWZ, Aradu.1LK9I, Aradu.5U14I, Aradu.W4XIL, Aradu.7TW9C, Aradu.A32RI, Aradu.YQ5EP, Aradu.C0JUH, Aradu.1LE3M, Aradu.E6YUV,
Aradu.WZG82, Aradu.7DE4K, Aradu.W3IEP, Aradu.2I32N, Aradu.R03U9, Aradu.DBT2P, Aradu.PD1KI, Aradu.AW46C, Aradu.7W8KD, Aradu.9Z8LC, Aradu.YG1G4, Aradu.LKT5N, Aradu.38ZXG, Aradu.3F84N, Aradu.PU1U6, Aradu.0VM7C, Aradu.UN0WS, Aradu.8JZ9I, Aradu.ZV9C0, Aradu.E1M31, Aradu.PG4C6, Aradu.2IG96, Aradu.9YL2F, Aradu.MCD22, Aradu.B12MT,
Aradu.H7KMA, Aradu.W5GQC, Aradu.U28DN, Aradu.C9RZ4, Aradu.2T9CD, Aradu.DV0WA, Aradu.HCP4Z, Aradu.I38SX, Aradu.Z89VJ, Aradu.NP2NU, Aradu.EL623, Aradu.YC877, Aradu.Z7FZQ, Aradu.MZH1V, Aradu.YZ74J, Aradu.NDY9V, Aradu.4528M, Aradu.1HN9G, Aradu.KT6I1, Aradu.3L5NK, Aradu.DV5XC, Aradu.P21CX, Aradu.A2TKR, Aradu.M1U5G, Aradu.CK0W6,
Aradu.JDT1U, Aradu.9L3AL, Aradu.56N4K, Aradu.YLB96, Aradu.B6T0L, Aradu.2Z71Q, Aradu.FCN11, Aradu.AEG1X, Aradu.MQ2DW, Aradu.PDT3I, Aradu.58E40, Aradu.I6WW3, Aradu.LG0B7, Aradu.PX4LZ, Aradu.961SY, Aradu.68KK7, Aradu.X9YRF, Aradu.PEY4Q, Aradu.FWZ0U, Aradu.90KNZ, Aradu.H0WDT, Aradu.I64JV, Aradu.N7FJP, Aradu.2V4UA, Aradu.724TL,
Aradu.E5XLQ, Aradu.W7NC3, Aradu.PV43B, Aradu.ZVN9N, Aradu.DME0M, Aradu.5IY98, Aradu.NS05P, Aradu.L4EGT, Aradu.JB8YB, Aradu.WZ0Y8, Aradu.H8ZFN, Aradu.Z4QII, Aradu.7Z3SQ, Aradu.Z796C, Aradu.SLJ2B, Aradu.QLC73, Aradu.1XR31, Aradu.4K5XY, Aradu.QD8G9, Aradu.YV0Y1, Aradu.ZP3B3, Aradu.N6SDT, Aradu.ED00L, Aradu.EGS0W, Aradu.R9QAM,
Aradu.U1XFT, Aradu.T2E7Y, Aradu.IJ8FU, Aradu.6UV16, Aradu.D12RA, Aradu.D98LI, Aradu.6Q7IR, Aradu.M1TJ7, Aradu.FC4MN, Aradu.G4T9X, Aradu.R57KJ, Aradu.YJ0J8, Aradu.Y4ACF, Aradu.EA5QY, Aradu.N4XZT, Aradu.RIP3X, Aradu.H19LX, Aradu.6G7Z9, Aradu.VC87A, Aradu.6P0LY, Aradu.3JZ9I, Aradu.W912S, Aradu.W46ZZ, Aradu.AG91S, Aradu.G1F7C,
Aradu.D8WXX, Aradu.ZYM24, Aradu.TA4YU, Aradu.XW8AZ, Aradu.52B7T, Aradu.5T969, Aradu.DW557, Aradu.YRR0S, Aradu.5Q6E5, Aradu.S5XS2, Aradu.V4FJI, Aradu.QM05Z, Aradu.FGM13, Aradu.FH0S1, Aradu.2Y12I, Aradu.FZ9A3, Aradu.B1ARG, Aradu.PV9V4, Aradu.VD5IM, Aradu.B8GCY, Aradu.581DZ, Aradu.1VZ3I, Aradu.3GB16, Aradu.B356G, Aradu.XW987,
Aradu.HJI9Q, Aradu.B5WG1, Aradu.HBT8X, Aradu.GL1U1, Aradu.G7MQC, Aradu.CQN7Q, Aradu.MS0FC, Aradu.42KZ7, Aradu.XFQ8L, Aradu.9Y5KL, Aradu.G2Y6M, Aradu.KV1U9, Aradu.L1W6L, Aradu.FE01A, Aradu.D3M3F, Aradu.ERN5M, Aradu.XNC7S, Aradu.68LAM, Aradu.K5IJF, Aradu.EE3Z4, Aradu.QZ3JB, Aradu.D7LWC, Aradu.U60R0, Aradu.K9PNW, Aradu.RE7P8,
Aradu.97V2G, Aradu.57IQ7, Aradu.N57TR, Aradu.K3TI2, Aradu.C8IUW, Aradu.4C30I, Aradu.A8VIJ, Aradu.31WFK, Aradu.S9KCX, Aradu.4GI16, Aradu.D1T1G, Aradu.QK4SE, Aradu.IU6YN, Aradu.HYU7D, Aradu.MU3NS, Aradu.2JI8M, Aradu.48ZIC, Aradu.GLM5E, Aradu.81973, Aradu.JF1HA, Aradu.GVE3Y, Aradu.68X4H, Aradu.IV50U, Aradu.APS5J, Aradu.ZF22J,
Aradu.T0VL1, Aradu.QX7IX
